# Bv5_126700_qfgr targets

Organism: Beta vulgaris
Source: PlantRegMap
Method: promoter scan with the factor's binding motif, no further support

Genes with the motif in their promoter (1225):
Bv1_000560_nkif, Bv1_000840_pchj, Bv1_001080_nsyq, Bv1_001130_owtt, Bv1_001140_tedw, Bv1_001250_azqs, Bv1_001470_scmx, Bv1_001590_adjx, Bv1_002880_qzmp, Bv1_002890_zepi, Bv1_002960_mets, Bv1_004620_mqna, Bv1_004670_ixja, Bv1_004710_wkku, Bv1_005000_xqfu, Bv1_005120_qpzz, Bv1_005180_ysgz, Bv1_005280_nyko, Bv1_006240_noeh, Bv1_006320_egdw, Bv1_006470_ucuy, Bv1_006750_ogru, Bv1_006830_unuu, Bv1_006880_pfpg, Bv1_006910_rqak,
Bv1_007030_ymaw, Bv1_007470_ymzt, Bv1_007750_zcgo, Bv1_007830_juuw, Bv1_007870_wwur, Bv1_008020_hkzm, Bv1_008410_ciik, Bv1_008460_yutp, Bv1_008580_xfzg, Bv1_008620_mukt, Bv1_009290_cnou, Bv1_009450_urui, Bv1_009520_fpuu, Bv1_010171z53, Bv1_010190_epjo, Bv1_010401z56, Bv1_010600_zeap, Bv1_010730_neta, Bv1_010861z65, Bv1_011110_prwz, Bv1_011321z79, Bv1_011391z82, Bv1_011961z95, Bv1_012140_dzho, Bv1_012200_mkxn,
Bv1_012610_zpzk, Bv1_012770_fkkt, Bv1_012860_aztz, Bv1_012991z139, Bv1_013001z141, Bv1_013140_ccrs, Bv1_013371z163, Bv1_013400_sedf, Bv1_013401z164, Bv1_013640_gmwi, Bv1_013671z174, Bv1_013720_ckar, Bv1_013801z178, Bv1_013831z182, Bv1_013920_smwd, Bv1_013940_wtwf, Bv1_014030_kxey, Bv1_014281z203, Bv1_014301z207, Bv1_014351z211, Bv1_014370_ynwg, Bv1_014580_yhpt, Bv1_014660_sesf, Bv1_014981z221, Bv1_015060_myud,
Bv1_015150_ihwg, Bv1_015270_jcra, Bv1_015600_ipmh, Bv1_016020_raqw, Bv1_016081z231, Bv1_016190_kcgk, Bv1_016290_rerz, Bv1_016390_owrk, Bv1_016400_jjoj, Bv1_016930_ereo, Bv1_016970_hyqs, Bv1_017150_ofkj, Bv1_017230_wmjs, Bv1_017350_fyca, Bv1_017720_jmcm, Bv1_018210_djqs, Bv1_018610_opya, Bv1_018650_nccw, Bv1_019210_hamc, Bv1_019380_gfqd, Bv1_019590_agzp, Bv1_019600_qtnn, Bv1_019760_htys, Bv1_020310_knkr, Bv1_020470_exxy,
Bv1_020480_shwh, Bv1_020510_fsru, Bv1_020631z256, Bv1_020691z259, Bv1_020720_isfk, Bv1_020730_kkns, Bv1_020990_cdhg, Bv1_021011z270, Bv1_021011z271, Bv1_021420_nhrm, Bv1_021750_dpmd, Bv1_021770_sdpm, Bv1_021821z295, Bv1_021841z297, Bv1_021991z298, Bv1_021991z299, Bv1_022070_hgze, Bv1_022650_hzrx, Bv1_023110_zkrg, Bv1_023180_cadj, Bv1_023200_jmkt, Bv1_023220_cwwd, Bv2_023680_fnft, Bv2_024050_zrcq, Bv2_024080_gqok,
Bv2_024200_azyd, Bv2_024220_qian, Bv2_024370_yhkc, Bv2_024600_xijq, Bv2_024930_fdff, Bv2_025730_mhdi, Bv2_026140_dutm, Bv2_026250_siui, Bv2_027250_ehdm, Bv2_028280_dphw, Bv2_028640_xrtg, Bv2_028660_twpr, Bv2_029350_nihk, Bv2_029460_xgxs, Bv2_029800_oqps, Bv2_029890_gxek, Bv2_029950_isqu, Bv2_030001z344, Bv2_030270_owse, Bv2_030460_sfsu, Bv2_030580_yqaq, Bv2_030720_fwft, Bv2_030910_gkrn, Bv2_031130_cghd, Bv2_031810_ypjz,
Bv2_032020_juxo, Bv2_032310_xjoh, Bv2_033070_srop, Bv2_033120_umqq, Bv2_033500_xhhk, Bv2_033630_guao, Bv2_034010_izgx, Bv2_034880_iwrf, Bv2_035330_sezc, Bv2_035890_ooug, Bv2_036220_sfxm, Bv2_036470_uude, Bv2_036971z424, Bv2_037040_ecax, Bv2_037050_yhwm, Bv2_037060_rjzq, Bv2_037091z428, Bv2_037280_mpnd, Bv2_037421z435, Bv2_037491z444, Bv2_037671z452, Bv2_037730_cfjg, Bv2_037800_hixu, Bv2_038001z464, Bv2_038071z468,
Bv2_038180_waad, Bv2_038190_mrfp, Bv2_038300_ztiu, Bv2_038301z486, Bv2_038311z488, Bv2_038390_pxtp, Bv2_039430_iwtn, Bv2_039490_xiud, Bv2_039500_rcyt, Bv2_039581z526, Bv2_039651z528, Bv2_039661z529, Bv2_039701z530, Bv2_039710_xjan, Bv2_039760_piee, Bv2_039851z540, Bv2_040150_zfnx, Bv2_040330_ners, Bv2_041330_wzky, Bv2_041580_msrd, Bv2_041900_fyms, Bv2_042250_gmpe, Bv2_042280_shaw, Bv2_042940_ftgg, Bv2_043210_nsir,
Bv2_043300_jcsk, Bv2_043450_fhqp, Bv2_044100_adnu, Bv2_044110_wxoa, Bv2_044510_uuyn, Bv2_044550_piot, Bv2_045310_ztfc, Bv2_045500_kpis, Bv2_045560_qnua, Bv2_045930_wxwy, Bv2_046010_mfmp, Bv2_046210_mrcu, Bv2_046251z624, Bv2_046311z627, Bv2_046320_tmaz, Bv2_046340_qkot, Bv2_046801z644, Bv2_046981z650, Bv2_047540_rcux, Bv2_047571z668, Bv2_047721z674, Bv3_048100_ikgg, Bv3_048300_dzzg, Bv3_048440_nhfp, Bv3_048610_jnca,
Bv3_049140_chgz, Bv3_049810_zzmi, Bv3_050480_ygtx, Bv3_050780_usim, Bv3_050830_dzhe, Bv3_050930_chza, Bv3_051050_qrsy, Bv3_051600_tudn, Bv3_051700_sqdj, Bv3_051781z683, Bv3_051790_khua, Bv3_051950_hhqo, Bv3_052140_kzes, Bv3_052160_gjen, Bv3_052810_dqmi, Bv3_053410_kaho, Bv3_054380_zdce, Bv3_054470_nyfq, Bv3_054691z696, Bv3_054890_agnz, Bv3_054950_isgr, Bv3_055260_mdpj, Bv3_055381z701, Bv3_055541z705, Bv3_055740_ueqe,
Bv3_056470_akqt, Bv3_056600_ghrm, Bv3_056740_sqkd, Bv3_057050_qgaj, Bv3_057220_eraa, Bv3_057230_ewfj, Bv3_057570_oter, Bv3_057680_fmhw, Bv3_057900_apop, Bv3_057980_gceh, Bv3_058590_tmnh, Bv3_058850_sdjs, Bv3_058960_zutk, Bv3_059310_hwrn, Bv3_059770_whti, Bv3_059810_eges, Bv3_060030_ydrw, Bv3_060071z771, Bv3_060080_ydzi, Bv3_060100_tomf, Bv3_060110_ygix, Bv3_060240_fccz, Bv3_060280_umsq, Bv3_060470_amjk, Bv3_060710_pkjc,
Bv3_060780_dpcs, Bv3_060830_mrqd, Bv3_061040_jenj, Bv3_061070_iteo, Bv3_061120_ofia, Bv3_061330_njit, Bv3_061720_jhqu, Bv3_062600_fpmx, Bv3_063340_diwo, Bv3_063570_fwmi, Bv3_064370_hfho, Bv3_064980_pyyw, Bv3_065170_yrgo, Bv3_065280_skre, Bv3_066110_niai, Bv3_066290_kfre, Bv3_066750_ziig, Bv3_066991z824, Bv3_067081z828, Bv3_067130_sfug, Bv3_067170_eajj, Bv3_067340_aggh, Bv3_067560_hyse, Bv3_067581z844, Bv3_068600_rzac,
Bv3_068700_tcfy, Bv3_068780_dhkx, Bv3_068800_ijrw, Bv3_069080_ejow, Bv3_069200_krkm, Bv3_069230_gakn, Bv3_069330_mogj, Bv3_069861z896, Bv3_069871z898, Bv3_069900_qzxi, Bv3_070041z910, Bv3_070170_nsgj, Bv3_070241z918, Bv3_070480_azuo, Bv3_070791z936, Bv4_070880_rshz, Bv4_071410_jrds, Bv4_071620_xfki, Bv4_071650_nzfr, Bv4_071710_xxkn, Bv4_072071z939, Bv4_072140_wcty, Bv4_072380_wqjo, Bv4_073070_mtfw, Bv4_073470_iswc,
Bv4_073490_csui, Bv4_073630_adyh, Bv4_073900_hfjm, Bv4_074050_fchq, Bv4_074090_xyoy, Bv4_074160_ejeh, Bv4_074310_kzte, Bv4_074700_eewx, Bv4_075040_xuda, Bv4_075220_usks, Bv4_075250_sajf, Bv4_075360_ppwz, Bv4_075430_ixkd, Bv4_075810_tohr, Bv4_075970_fyhy, Bv4_076780_nxng, Bv4_077580_ghfm, Bv4_077950_drsg, Bv4_078370_ecrc, Bv4_078590_jdgt, Bv4_079290_khdf, Bv4_079440_yzxm, Bv4_079890_kzwa, Bv4_079910_ctqi, Bv4_080570_cfgt,
Bv4_080600_ozgy, Bv4_080630_syna, Bv4_080700_zksa, Bv4_081501z976, Bv4_081640_nrei, Bv4_081840_hkch, Bv4_081870_uxmo, Bv4_082020_ugsa, Bv4_082120_ascg, Bv4_082270_xkxh, Bv4_082280_jwgm, Bv4_082880_sgqj, Bv4_083090_rgxq, Bv4_083210_ngft, Bv4_083221z1002, Bv4_083400_jkji, Bv4_084030_exhz, Bv4_084050_noco, Bv4_084460_fasg, Bv4_084640_hwfw, Bv4_084651z1038, Bv4_085180_xism, Bv4_085480_jqtz, Bv4_085481z1057, Bv4_085941z1067,
Bv4_086020_kiqh, Bv4_086151z1074, Bv4_086220_aswf, Bv4_086230_okdj, Bv4_086351z1078, Bv4_086610_cugw, Bv4_086881z1101, Bv4_087390_mzku, Bv4_087410_qejj, Bv4_087440_twas, Bv4_087500_rfpx, Bv4_087551z1119, Bv4_088050_onng, Bv4_088080_qfrz, Bv4_088380_qpyy, Bv4_088530_cksn, Bv4_089040_okwg, Bv4_089130_owrs, Bv4_089140_gorj, Bv4_089230_uzik, Bv4_089400_kqta, Bv4_089750_dzro, Bv4_090251z1137, Bv4_090510_myqr, Bv4_091130_ekaa,
Bv4_091520_ohgj, Bv4_091600_uotc, Bv4_091660_khkp, Bv4_092080_mmwa, Bv4_092260_ddzu, Bv4_092410_akat, Bv4_092500_jmix, Bv4_092730_zotp, Bv4_092861z1167, Bv4_093041z1173, Bv4_093090_hrge, Bv4_093180_nknt, Bv4_093440_remc, Bv4_093600_hgzp, Bv4_093930_oxff, Bv4_094121z1196, Bv4_094180_rkqg, Bv4_094380_qpmc, Bv4_094390_ccxr, Bv4_094571z1219, Bv4_094891z1227, Bv4_094990_onti, Bv4_095020_icak, Bv4_095350_xxiq, Bv4_095670_mnss,
Bv4_096020_ahue, Bv4_096030_jjfa, Bv4_096201z1269, Bv4_096341z1274, Bv4_096501z1277, Bv4_096530_ozyh, Bv4_096611z1281, Bv4_096631z1285, Bv4_096940_ykox, Bv4_097400_tyrs, Bv4_097471z1303, Bv4_097640_szor, Bv5_098090_gous, Bv5_098220_jofq, Bv5_099350_ihes, Bv5_099440_jkxt, Bv5_099960_diju, Bv5_100110_wncs, Bv5_100460_xyto, Bv5_100910_diai, Bv5_100970_pwpp, Bv5_101640_thfj, Bv5_101950_siwa, Bv5_102080_krxk, Bv5_102670_fqex,
Bv5_102730_momm, Bv5_103020_mmxt, Bv5_103500_rmra, Bv5_104780_kudm, Bv5_104900_ghsa, Bv5_105180_tkwq, Bv5_105240_scsk, Bv5_105420_jeic, Bv5_105590_rxqc, Bv5_105631z1363, Bv5_105690_ypsr, Bv5_105961z1366, Bv5_106120_cjeh, Bv5_106130_mjyo, Bv5_106681z1374, Bv5_106790_cnhz, Bv5_106800_reui, Bv5_107011z1383, Bv5_107011z1384, Bv5_107191z1388, Bv5_107280_zwux, Bv5_107621z1398, Bv5_108011z1409, Bv5_108110_ocra, Bv5_108240_eqtc,
Bv5_108270_rhki, Bv5_108940_xiji, Bv5_109981z1460, Bv5_110210_dmgh, Bv5_110520_oqpi, Bv5_110521z1488, Bv5_110831z1497, Bv5_110881z1498, Bv5_111111z1512, Bv5_111231z1516, Bv5_111731z1543, Bv5_111820_qxws, Bv5_112011z1553, Bv5_112270_xfym, Bv5_112280_oqpd, Bv5_112391z1568, Bv5_112580_jsaz, Bv5_112681z1582, Bv5_112691z1583, Bv5_112940_pswq, Bv5_113100_keio, Bv5_114000_xkak, Bv5_114170_mziy, Bv5_114270_ptfe, Bv5_114790_szwm,
Bv5_115020_fqyr, Bv5_115330_ureq, Bv5_115550_fwmx, Bv5_116100_sjxf, Bv5_116210_auzg, Bv5_116230_ntjn, Bv5_116480_apqn, Bv5_116490_hjuo, Bv5_116810_xrxs, Bv5_116860_caxr, Bv5_117540_nzrq, Bv5_118410_dzkm, Bv5_118430_oihw, Bv5_118520_hgjc, Bv5_118580_jfcs, Bv5_118640_saoi, Bv5_118720_ftkz, Bv5_119020_xids, Bv5_119160_hief, Bv5_119360_pmak, Bv5_119650_ptiz, Bv5_119700_wrrt, Bv5_119900_wgtu, Bv5_119930_kayh, Bv5_120020_kwuq,
Bv5_120380_nuta, Bv5_120440_dtcx, Bv5_120560_xtdo, Bv5_120580_hcqx, Bv5_121510_iogq, Bv5_121810_corx, Bv5_121950_wgji, Bv5_122320_gwyk, Bv5_122500_azqk, Bv5_123020_txko, Bv5_123430_wpmk, Bv5_123590_kfik, Bv5_123971z1685, Bv5_124031z1688, Bv5_124400_fpqe, Bv5_124471z1709, Bv5_124740_pxph, Bv5_124810_twek, Bv5_125060_phxm, Bv5_125410_knsa, Bv5_125750_eywx, Bv5_126071z1753, Bv5_126071z1754, Bv5_126231z1763, Bv5_126241z1765,
Bv5_126340_sngy, Bv5_126401z1772, Bv5_126720_ctnw, Bv5_126830_jtgy, Bv5_126971z1789, Bv5_127020_aeij, Bv6_127320_cktt, Bv6_127420_qzci, Bv6_127480_such, Bv6_127590_ksts, Bv6_127670_ryze, Bv6_127730_chca, Bv6_127850_pmaw, Bv6_128020_ngot, Bv6_128310_izqi, Bv6_128320_apzd, Bv6_128340_soya, Bv6_128410_fmnu, Bv6_128690_ayqe, Bv6_128740_ugqr, Bv6_128900_npwc, Bv6_129120_yziy, Bv6_129980_jqco, Bv6_130200_qwix, Bv6_130930_qpih,
Bv6_131170_gezt, Bv6_131390_imzy, Bv6_131570_rzdr, Bv6_132500_pceq, Bv6_132600_isrd, Bv6_133070_mwkk, Bv6_133250_ytyg, Bv6_133270_etuu, Bv6_133690_drys, Bv6_133830_crxq, Bv6_134120_cmuk, Bv6_134130_kone, Bv6_134200_sokt, Bv6_134370_xprc, Bv6_134450_znsy, Bv6_134580_hshe, Bv6_134940_madn, Bv6_135330_ctua, Bv6_135710_khdj, Bv6_136390_osyr, Bv6_136550_qasa, Bv6_138661z1860, Bv6_138900_euqh, Bv6_138960_rsmr, Bv6_139070_etou,
Bv6_139680_yqyd, Bv6_139690_ahhg, Bv6_140271z1894, Bv6_140380_wjwg, Bv6_140410_onjz, Bv6_140921z1911, Bv6_141200_eyza, Bv6_141240_phuy, Bv6_141381z1925, Bv6_141601z1934, Bv6_141730_wswo, Bv6_141760_kazg, Bv6_141910_xhpa, Bv6_142010_npsj, Bv6_142131z1955, Bv6_142171z1956, Bv6_142371z1967, Bv6_142431z1973, Bv6_142531z1978, Bv6_142620_qrgc, Bv6_142720_ganf, Bv6_143130_jrau, Bv6_143140_qkzn, Bv6_143251z2005, Bv6_143750_xzmi,
Bv6_143760_egxg, Bv6_143901z2030, Bv6_144041z2037, Bv6_144110_stsq, Bv6_144140_jpxn, Bv6_144290_iasd, Bv6_144310_ddjf, Bv6_144341z2058, Bv6_144410_djkd, Bv6_144581z2068, Bv6_144630_ykwu, Bv6_144650_smqs, Bv6_144660_jrhk, Bv6_144851z2074, Bv6_144881z2075, Bv6_145040_dpyy, Bv6_145060_izrn, Bv6_145141z2087, Bv6_145270_dmdd, Bv6_145391z2097, Bv6_145460_qdwn, Bv6_145560_dxfn, Bv6_145891z2117, Bv6_146450_etpg, Bv6_146500_ndso,
Bv6_146750_xfqj, Bv6_146831z2139, Bv6_147160_zxyi, Bv6_147331z2152, Bv6_147460_qofw, Bv6_147521z2158, Bv6_148040_jcpx, Bv6_148051z2169, Bv6_148171z2172, Bv6_148340_qwiy, Bv6_148500_cagy, Bv6_148600_uduk, Bv6_148820_tgcr, Bv6_149530_gmai, Bv6_150261z2183, Bv6_151280_hdke, Bv6_151310_dsnf, Bv6_151720_gwex, Bv6_151880_zpyr, Bv6_152100_pkfh, Bv6_152420_tret, Bv6_152920_xnqc, Bv6_153940_pmpo, Bv6_154380_aptd, Bv6_154760_nipz,
Bv6_154960_dcss, Bv6_155170_umck, Bv6_155180_ytax, Bv6_155311z2208, Bv6_155551z2214, Bv6_155591z2215, Bv6_155681z2225, Bv6_155751z2227, Bv6_155771z2230, Bv6_155870_mnuj, Bv6_156081z2238, Bv6_156381z2254, Bv6_156390_qdus, Bv7_157380_iwpd, Bv7_157870_rssd, Bv7_157980_ceot, Bv7_158010_kchi, Bv7_158320_xxjn, Bv7_158500_wdhm, Bv7_158980_yopt, Bv7_159570_afnu, Bv7_159621z2287, Bv7_159750_dsrt, Bv7_159800_ctzr, Bv7_159940_yqef,
Bv7_160280_pcwa, Bv7_160290_jjtn, Bv7_160650_nqci, Bv7_161291z2316, Bv7_161740_moqd, Bv7_162100_nmor, Bv7_162170_cqnr, Bv7_162261z2339, Bv7_162330_mjoz, Bv7_162470_ofmh, Bv7_162740_nauo, Bv7_162820_miwj, Bv7_163031z2356, Bv7_163131z2357, Bv7_163280_szce, Bv7_163311z2362, Bv7_163340_wgfg, Bv7_163521z2372, Bv7_163561z2377, Bv7_163800_ayga, Bv7_163871z2385, Bv7_163890_uexd, Bv7_163900_wodc, Bv7_163911z2387, Bv7_163971z2393,
Bv7_164011z2395, Bv7_164021z2399, Bv7_164260_ojan, Bv7_164290_weqj, Bv7_164420_xncq, Bv7_164481z2417, Bv7_164481z2418, Bv7_164490_njxp, Bv7_164551z2425, Bv7_164711z2436, Bv7_164741z2437, Bv7_164790_knzm, Bv7_164931z2449, Bv7_165270_uswn, Bv7_165411z2466, Bv7_165590_ewgd, Bv7_165621z2474, Bv7_165671z2478, Bv7_165911z2488, Bv7_165911z2489, Bv7_166100_gmtn, Bv7_166141z2501, Bv7_166261z2509, Bv7_167080_zuwg, Bv7_167091z2538,
Bv7_167140_uxow, Bv7_167360_yjnt, Bv7_167400_gtyj, Bv7_167470_wauz, Bv7_167471z2552, Bv7_167580_sucz, Bv7_168261z2567, Bv7_168510_pfok, Bv7_168820_kkpi, Bv7_169120_jeep, Bv7_169340_mcdu, Bv7_169500_emrj, Bv7_169520_osqk, Bv7_170320_iepa, Bv7_170580_aiyc, Bv7_171170_cpoh, Bv7_171190_fmmm, Bv7_171370_pwps, Bv7_171400_fise, Bv7_171540_trqg, Bv7_171990_sxrm, Bv7_172250_gikr, Bv7_172461z2597, Bv7_172480_gqia, Bv7_172590_rgyi,
Bv7_172720_kyyx, Bv7_172810_hgfi, Bv7_172910_myap, Bv7_173010_zyzr, Bv7_173280_ppww, Bv7_173590_jxuy, Bv7_173600_owzw, Bv7_174180_smsq, Bv7_174250_hjcg, Bv7_174260_epza, Bv7_174320_zims, Bv7_174730_utft, Bv7_174800_ekzq, Bv7_174950_hiri, Bv7_175170_hkgj, Bv7_175230_wsze, Bv7_175270_mhgi, Bv7_175300_adfq, Bv7_175980_jhhz, Bv7_176150_dhtu, Bv7_176740_serx, Bv7_176940_irqf, Bv7_177000_xkyq, Bv7_177381z2632, Bv7_177420_qnsu,
Bv7_177770_ajme, Bv7_178241z2644, Bv7_178820_eohu, Bv7_178980_sehn, Bv7_179920_fifo, Bv7_179931z2671, Bv7_180360_zwdt, Bv7_180491z2689, Bv7_180491z2690, Bv7_180610_eagc, Bv8_180950_cidq, Bv8_181030_xssw, Bv8_181780_zdcc, Bv8_183110_xwyw, Bv8_183390_mask, Bv8_183800_eqkn, Bv8_183851z2713, Bv8_184020_pfso, Bv8_184190_fwej, Bv8_184280_guso, Bv8_184350_jnge, Bv8_184420_zwti, Bv8_184810_schf, Bv8_185300_wndh, Bv8_185870_fzxh,
Bv8_186100_oxxt, Bv8_186300_wzfe, Bv8_186600_imhy, Bv8_186610_hfuo, Bv8_186680_fswh, Bv8_186770_qtog, Bv8_186940_pyco, Bv8_187030_garh, Bv8_187351z2769, Bv8_187511z2779, Bv8_187561z2780, Bv8_187581z2782, Bv8_187590_wmgy, Bv8_187651z2792, Bv8_187721z2798, Bv8_187770_ecoi, Bv8_187810_tkyx, Bv8_187980_dmti, Bv8_187991z2810, Bv8_188031z2814, Bv8_188031z2815, Bv8_188031z2816, Bv8_188041z2817, Bv8_188130_uqyq, Bv8_188141z2824,
Bv8_188421z2835, Bv8_188441z2837, Bv8_188560_unzu, Bv8_188740_oiuk, Bv8_188770_fhez, Bv8_189000_week, Bv8_189410_thow, Bv8_189480_coem, Bv8_189551z2878, Bv8_189691z2881, Bv8_189761z2888, Bv8_189951z2893, Bv8_190590_hnzn, Bv8_190700_iajz, Bv8_190790_yaig, Bv8_190950_fsqw, Bv8_191100_wnft, Bv8_191590_rdrm, Bv8_191610_dhfg, Bv8_191710_zhxc, Bv8_191910_foxq, Bv8_192310_rykj, Bv8_192660_rjnj, Bv8_192840_jnth, Bv8_193180_ojzz,
Bv8_193790_xrnh, Bv8_194131z2933, Bv8_194280_qtnq, Bv8_194340_httt, Bv8_194720_ktpf, Bv8_195400_mhad, Bv8_195800_hhqg, Bv8_196040_cern, Bv8_196430_kwiu, Bv8_196770_rdpz, Bv8_197380_otqh, Bv8_199170_kush, Bv8_199200_uhmq, Bv8_199271z2945, Bv8_199361z2947, Bv8_199420_cywd, Bv8_199480_hepe, Bv8_199810_whzi, Bv8_200010_xsew, Bv8_200101z2951, Bv8_200330_kiai, Bv8_200511z2957, Bv8_200571z2958, Bv8_200600_tnwo, Bv8_200671z2962,
Bv8_200680_gmst, Bv8_200701z2964, Bv8_200750_cpfn, Bv8_200961z2972, Bv8_201010_msxo, Bv8_201011z2974, Bv8_201060_epwr, Bv8_201110_mqon, Bv8_201150_iute, Bv8_201181z2988, Bv8_201230_rrqs, Bv8_201240_kgsx, Bv8_201410_jsgg, Bv8_201681z2995, Bv8_201690_zahi, Bv8_201701z2998, Bv8_201810_qdzz, Bv8_201961z3004, Bv8_201970_ffae, Bv8_202191z3012, Bv9_202360_xyom, Bv9_203340_spea, Bv9_203790_nizr, Bv9_203850_oecz, Bv9_204130_odxp,
Bv9_204320_ynde, Bv9_204330_zdir, Bv9_204360_saom, Bv9_204550_yzfs, Bv9_204690_fqye, Bv9_204710_xrdc, Bv9_204911z3037, Bv9_204971z3039, Bv9_205021z3043, Bv9_205050_pznd, Bv9_205121z3048, Bv9_205230_uggx, Bv9_205480_cnia, Bv9_205650_wqwm, Bv9_205810_geen, Bv9_206170_reor, Bv9_206360_oyao, Bv9_206470_xukw, Bv9_206500_zxkj, Bv9_206520_irex, Bv9_206730_ymro, Bv9_206751z3074, Bv9_207030_msea, Bv9_207071z3089, Bv9_207131z3092,
Bv9_207251z3099, Bv9_207331z3100, Bv9_207470_hknj, Bv9_207500_faqo, Bv9_207621z3121, Bv9_207720_jnnq, Bv9_207770_iwws, Bv9_207881z3132, Bv9_207890_mzhr, Bv9_207950_ixem, Bv9_208020_msix, Bv9_208051z3141, Bv9_208211z3146, Bv9_208211z3147, Bv9_208311z3153, Bv9_208530_ycgs, Bv9_209621z3205, Bv9_209991z3214, Bv9_210170_duds, Bv9_210291z3228, Bv9_210521z3241, Bv9_210571z3242, Bv9_210760_tnqs, Bv9_210810_mcrk, Bv9_211010_cmxy,
Bv9_211040_kcos, Bv9_211050_wuax, Bv9_211170_yzax, Bv9_211191z3250, Bv9_211280_izmm, Bv9_211870_djwk, Bv9_211940_yufn, Bv9_212510_nzxz, Bv9_212910_kjzy, Bv9_213090_ottw, Bv9_213730_edtz, Bv9_214801z3303, Bv9_214860_sown, Bv9_215120_mmwp, Bv9_215720_dyqz, Bv9_216490_wffm, Bv9_217110_shqa, Bv9_217120_jtpi, Bv9_217290_hqxy, Bv9_217450_dkdw, Bv9_217550_pcux, Bv9_218220_kaca, Bv9_218270_ssox, Bv9_218330_cgxd, Bv9_218630_cejp,
Bv9_219140_wzcw, Bv9_219230_nsuf, Bv9_219370_wehp, Bv9_219890_knnq, Bv9_220150_xkwi, Bv9_220170_tcdp, Bv9_220200_cmrs, Bv9_220500_yszy, Bv9_220510_cjsi, Bv9_220620_iazt, Bv9_221700_iudh, Bv9_221970_tuaz, Bv9_222150_tuek, Bv9_223030_hcjt, Bv9_223110_ohsk, Bv9_223330_ddqk, Bv9_223570_reim, Bv9_224540_qouo, Bv9_224630_yqiq, Bv9_224880_mkke, Bv9_225470_ayzn, Bv9_225491z3365, Bv9_225500_xmmp, Bv9_225550_rdgt, Bv9_225680_tdgp,
Bv9_225720_ixny, Bv9_225730_ygos, Bv9_225760_joyj, Bv9_225770_oyqf, Bv9_225791z3372, Bv9_226131z3391, Bv_000130_xgwe, Bv_000320_ddpx, Bv_000441z1, Bv_000471z4, Bv_000471z5, Bv_000501z12, Bv_000690_usnw, Bv_000841z17, Bv_000851z18, Bv_000851z20, Bv_000851z21, Bv_000980_ejkk, Bv_001250_pikf, Bv_001270_ijji, Bv_001280_cqrj, Bv_001390_uopx, Bv_001531z42, Bv_001621z44, Bv_001830_xauc,
Bv_001871z54, Bv_001901z56, Bv_001961z62, Bv_002301z70, Bv_002360_cjru, Bv_002471z80, Bv_002650_kgiw, Bv_002690_qmyh, Bv_002740_jipx, Bv_003090_crmh, Bv_003141z102, Bv_003220_kikm, Bv_003240_ttcu, Bv_003930_gnkx, Bv_003960_xsms, Bv_004321z141, Bv_004611z152, Bv_005181z159, Bv_005501z166, Bv_005621z170, Bv_005931z185, Bv_006000_cwid, Bv_006010_ajds, Bv_006240_wiim, Bv_006400_pdgx,
Bv_006590_dsgf, Bv_006700_yiux, Bv_007020_wpzu, Bv_007100_uzfo, Bv_007131z218, Bv_007201z222, Bv_007240_jxcn, Bv_007360_czen, Bv_007391z224, Bv_007421z225, Bv_007441z228, Bv_007451z237, Bv_007490_msyz, Bv_007600_djud, Bv_007690_syxm, Bv_007691z243, Bv_007780_wmem, Bv_008130_mdqd, Bv_008190_wutd, Bv_008230_hsqu, Bv_008310_tjzx, Bv_008530_hmem, Bv_008670_xkao, Bv_008700_pomc, Bv_008830_aytx,
Bv_009021z274, Bv_009251z279, Bv_009490_hueo, Bv_009531z293, Bv_009630_xgdu, Bv_009791z297, Bv_009831z303, Bv_010120_aqsr, Bv_010450_xmgj, Bv_010481z310, Bv_010611z320, Bv_010670_psas, Bv_010711z325, Bv_010830_jrft, Bv_010901z340, Bv_010910_scan, Bv_011080_rgnn, Bv_011090_asnf, Bv_011290_fsuj, Bv_011480_ohdg, Bv_012071z372, Bv_012290_zyhf, Bv_012410_scnx, Bv_012411z378, Bv_012421z380,
Bv_012421z381, Bv_012430_azjn, Bv_012991z404, Bv_013130_zudu, Bv_013540_iojx, Bv_013620_kkkt, Bv_013740_wcmq, Bv_013771z431, Bv_014070_rcnr, Bv_014201z458, Bv_014530_fjxs, Bv_014590_axdy, Bv_015090_opgi, Bv_015370_fccs, Bv_015440_wpzq, Bv_015581z533, Bv_015631z539, Bv_015691z542, Bv_016041z558, Bv_016120_zfud, Bv_016331z581, Bv_016431z601, Bv_016441z606, Bv_016641z636, Bv_016661z642,
Bv_016721z653, Bv_017291z746, Bv_017600_emfn, Bv_017791z853, Bv_017931z863, Bv_018021z876, Bv_018500_xnnc, Bv_018971z1047, Bv_019341z1142, Bv_019561z1212, Bv_020250_uepx, Bv_020340_afno, Bv_021151z1473, Bv_022011z1632, Bv_022630_dkqx, Bv_022641z1769, Bv_023180_tryh, Bv_024791z2184, Bv_025111z2262, Bv_025211z2277, Bv_025510_uerx, Bv_025901z2426, Bv_025991z2441, Bv_026601z2582, Bv_027011z2667,
Bv_027071z2683, Bv_027541z2795, Bv_028311z2966, Bv_028571z3018, Bv_028851z3105, Bv_029001z3137, Bv_029451z3266, Bv_030681z3578, Bv_030861z3650, Bv_031071z3713, Bv_032021z3956, Bv_032061z3968, Bv_032321z4050, Bv_032591z4139, Bv_032821z4229, Bv_032861z4259, Bv_033111z4318, Bv_033360_eddc, Bv_033871z4581, Bv_034201z4702, Bv_035281z5064, Bv_035721z5222, Bv_035861z5301, Bv_036741z5663, Bv_037010_qzuo,
Bv_037211z5862, Bv_037830_gypz, Bv_038110_dxri, Bv_038920_capk, Bv_039110_ezow, Bv_039261z6793, Bv_039661z7011, Bv_039961z7139, Bv_040061z7198, Bv_040491z7418, Bv_040521z7452, Bv_040781z7574, Bv_040781z7586, Bv_041051z7704, Bv_041311z7859, Bv_041401z7918, Bv_042001z8303, Bv_042071z8376, Bv_042111z8425, Bv_042281z8571, Bv_042371z8625, Bv_042460_mcfq, Bv_042511z8755, Bv_042701z8908, Bv_042981z9163
